# Pyruvate metabolism - Cronobacter universalis
KEGG pathway cui00620
Organism: Cronobacter universalis (Prokaryotes > Bacteria > Enterobacteria > Cronobacter)
Projected from a reference pathway through KEGG orthologs, so not all of it need apply to this organism.
Class: Metabolism > Carbohydrate metabolism

## Pyruvate oxidation, pyruvate => acetyl-CoA (module M00307, complete in this genome)
(1) Pyruvate + Thiamin diphosphate => 2-(alpha-Hydroxyethyl)thiamine diphosphate. Pyruvate + Thiamin diphosphate <=> 2-(alpha-Hydroxyethyl)thiamine diphosphate + CO2 (R00014, EC 1.2.4.1). Catalysed by pyruvate dehydrogenase E1 component: aceE (AFK65_03710).
(2) 2-(alpha-Hydroxyethyl)thiamine diphosphate + Enzyme N6-(lipoyl)lysine <=> [Dihydrolipoyllysine-residue acetyltransferase] S-acetyldihydrolipoyllysine + Thiamin diphosphate (R03270, EC 1.2.4.1). Catalysed by pyruvate dehydrogenase E1 component: aceE.
(3) [Dihydrolipoyllysine-residue acetyltransferase] S-acetyldihydrolipoyllysine <=> Acetyl-CoA + Enzyme N6-(dihydrolipoyl)lysine. Acetyl-CoA + Enzyme N6-(dihydrolipoyl)lysine <=> CoA + [Dihydrolipoyllysine-residue acetyltransferase] S-acetyldihydrolipoyllysine (R02569, EC 2.3.1.12). Catalysed by pyruvate dehydrogenase E2 component (dihydrolipoyllysine-residue acetyltransferase): aceF (AFK65_03715).
- Alternative to steps 1-3: Pyruvate => Acetyl-CoA. Pyruvate + CoA + NAD+ <=> Acetyl-CoA + CO2 + NADH + H+ (R00209, EC 1.2.1.104). Catalysed by pyruvate dehydrogenase E1 component: aceE; dihydrolipoyl dehydrogenase: AFK65_03720; pyruvate dehydrogenase E2 component (dihydrolipoyllysine-residue acetyltransferase): aceF. Alternatively: 2 Reduced ferredoxin + Acetyl-CoA + CO2 + 2 H+ <=> 2 Oxidized ferredoxin + Pyruvate + CoA (R01196, EC 1.2.7.1). Catalysed by pyruvate-ferredoxin/flavodoxin oxidoreductase: AFK65_10735. Alternatively: Pyruvate + CoA + Oxidized flavodoxin <=> Acetyl-CoA + CO2 + Reduced flavodoxin (R10866, EC 1.2.8.1). Catalysed by pyruvate-ferredoxin/flavodoxin oxidoreductase: AFK65_10735.
(4) Enzyme N6-(dihydrolipoyl)lysine <=> Enzyme N6-(lipoyl)lysine. Enzyme N6-(dihydrolipoyl)lysine + NAD+ <=> Enzyme N6-(lipoyl)lysine + NADH + H+ (R07618, EC 1.8.1.4). Catalysed by dihydrolipoyl dehydrogenase: AFK65_03720.

## Phosphate acetyltransferase-acetate kinase pathway, acetyl-CoA => acetate (module M00579, complete in this genome)
(1) Acetyl-CoA <=> Acetyl phosphate. Acetyl-CoA + Orthophosphate <=> CoA + Acetyl phosphate (R00230, EC 2.3.1.8). Catalysed by phosphate acetyltransferase: AFK65_13750.
(2) Acetyl phosphate <=> Acetate. ATP + Acetate <=> ADP + Acetyl phosphate (R00315, EC 2.7.2.1). Catalysed by acetate kinase: AFK65_13745.

## CAM (Crassulacean acid metabolism), dark (module M00168, complete in this genome)
(1) Phosphoenolpyruvate + CO2 => Oxaloacetate. Orthophosphate + Oxaloacetate <=> H2O + Phosphoenolpyruvate + CO2 (R00345, EC 4.1.1.31). Catalysed by phosphoenolpyruvate carboxylase: AFK65_00730.
(2) Oxaloacetate <=> (S)-Malate. (S)-Malate + NAD+ <=> Oxaloacetate + NADH + H+ (R00342, EC 1.1.1.37). Catalysed by malate dehydrogenase: AFK65_01920.

## Further reactions
- (S)-Malate <=> Pyruvate + CO2. (S)-Malate + NADP+ <=> Pyruvate + CO2 + NADPH + H+ (R00216, EC 1.1.1.40). Catalysed by malate dehydrogenase (oxaloacetate-decarboxylating)(NADP+): AFK65_14390.
- Pyruvate <=> Phosphoenolpyruvate. ATP + Pyruvate + H2O <=> AMP + Phosphoenolpyruvate + Orthophosphate (R00199, EC 2.7.9.2). Catalysed by pyruvate, water dikinase: AFK65_08495.
- Phosphoenolpyruvate => Pyruvate. ATP + Pyruvate <=> ADP + Phosphoenolpyruvate (R00200, EC 2.7.1.40). Catalysed by pyruvate kinase: AFK65_11950, AFK65_08590.
- Acetyl phosphate => Acetate. Acetyl phosphate + H2O <=> Acetate + Orthophosphate (R00317, EC 3.6.1.7). Catalysed by acylphosphatase: AFK65_07250.
- Acetyl-CoA + Formate <=> Pyruvate. Acetyl-CoA + Formate <=> CoA + Pyruvate (R00212, EC 2.3.1.54). Catalysed by formate C-acetyltransferase: AFK65_06960.
- Acetate <=> Acetyl adenylate. ATP + Acetate <=> Diphosphate + Acetyl adenylate (R00316, EC 6.2.1.1). Catalysed by acetyl-CoA synthetase: AFK65_17460.
- Acetyl adenylate <=> Acetyl-CoA. Acetyl adenylate + CoA <=> AMP + Acetyl-CoA (R00236, EC 6.2.1.1). Catalysed by acetyl-CoA synthetase: AFK65_17460.
- Acetyl-CoA => Acetoacetyl-CoA. 2 Acetyl-CoA <=> CoA + Acetoacetyl-CoA (R00238, EC 2.3.1.9). Catalysed by acetyl-CoA C-acetyltransferase: AFK65_15840.
- Acetyl-CoA => (S)-Malate. (S)-Malate + CoA <=> Acetyl-CoA + H2O + Glyoxylate (R00472, EC 2.3.3.9). Catalysed by malate synthase: AFK65_17790.
- (S)-Malate <=> Pyruvate. (S)-Malate + NAD+ <=> Pyruvate + CO2 + NADH + H+ (R00214, EC 1.1.1.38). Catalysed by malate dehydrogenase (oxaloacetate-decarboxylating): AFK65_04430.
- Pyruvate => Acetate. Pyruvate + Ubiquinone + H2O <=> Acetate + Ubiquinol + CO2 (R03145, EC 1.2.5.1). Catalysed by pyruvate dehydrogenase (quinone): AFK65_06845, AFK65_14950.
- Acetyl-CoA => Malonyl-CoA. ATP + Acetyl-CoA + HCO3- <=> ADP + Orthophosphate + Malonyl-CoA (R00742, EC 6.4.1.2). Catalysed by acetyl-CoA carboxylase, biotin carboxylase subunit: AFK65_01805; acetyl-CoA carboxylase carboxyl transferase subunit alpha: AFK65_04015; acetyl-CoA carboxylase carboxyl transferase subunit beta: AFK65_13855; acetyl-CoA carboxylase biotin carboxyl carrier protein: AFK65_01810.
- Acetyl-CoA => alpha-Isopropylmalate. alpha-Isopropylmalate + CoA <=> Acetyl-CoA + 3-Methyl-2-oxobutanoic acid + H2O (R01213, EC 2.3.3.13). Catalysed by 2-isopropylmalate synthase: AFK65_03520.
- Pyruvate <=> (R)-Lactate. (R)-Lactate + Quinone <=> Pyruvate + Hydroquinone (R11591, EC 1.1.5.12). Catalysed by D-lactate dehydrogenase (quinone): AFK65_13170.
- (R)-Lactate <=> Pyruvate. (R)-Lactate + NAD+ <=> Pyruvate + NADH + H+ (R00704, EC 1.1.1.28). Catalysed by D-lactate dehydrogenase (quinone): AFK65_13170; D-lactate dehydrogenase: AFK65_10720.
- Oxaloacetate <=> Phosphoenolpyruvate. ATP + Oxaloacetate <=> ADP + Phosphoenolpyruvate + CO2 (R00341, EC 4.1.1.49). Catalysed by phosphoenolpyruvate carboxykinase (ATP): AFK65_18325.
- Phosphoenolpyruvate => Pyruvate. Nucleoside triphosphate + Pyruvate <=> NDP + Phosphoenolpyruvate (R02320, EC 2.7.1.40). Catalysed by pyruvate kinase: AFK65_11950, AFK65_08590.
- (S)-Malate <=> Fumarate. (S)-Malate <=> Fumarate + H2O (R01082, EC 4.2.1.2). Catalysed by fumarate hydratase, class I: AFK65_09120; fumarate hydratase, class II: fumC (AFK65_09125).
- Fumarate => Succinate. Quinone + Succinate <=> Hydroquinone + Fumarate (R02164, EC 1.3.5.1). Catalysed by succinate dehydrogenase flavoprotein subunit: AFK65_17295; succinate dehydrogenase iron-sulfur subunit: AFK65_17300; succinate dehydrogenase subunit C: AFK65_17305; succinate dehydrogenase subunit D: AFK65_17310.
- (S)-Malate <=> Oxaloacetate. (S)-Malate + FAD <=> Oxaloacetate + FADH2 (R01257, EC 1.1.5.4). Catalysed by malate dehydrogenase (quinone): AFK65_00705.
- (S)-Lactate => Pyruvate. (S)-Lactate + 2 Ferricytochrome c <=> Pyruvate + 2 Ferrocytochrome c + 2 H+ (R00196, EC 1.1.2.3). Catalysed by L-lactate dehydrogenase (cytochrome): lldD (AFK65_00595).
- (S)-Lactate <=> Pyruvate. (S)-Lactate + NAD+ <=> Pyruvate + NADH + H+ (R00703, EC 1.1.1.27). Catalysed by L-lactate dehydrogenase: ldh (AFK65_10245).
- Ethanol <=> Acetaldehyde. Ethanol + NADP+ <=> Acetaldehyde + NADPH + H+ (R00746, EC 1.1.1.2). Catalysed by alcohol/geraniol dehydrogenase (NADP+): AFK65_02625; alcohol dehydrogenase (NADP+): AFK65_19175, AFK65_09950.
- Acetaldehyde <=> Acetyl-CoA. Acetaldehyde + CoA + NAD+ <=> Acetyl-CoA + NADH + H+ (R00228, EC 1.2.1.10). Catalysed by acetaldehyde dehydrogenase / alcohol dehydrogenase: AFK65_11230.
- Acetaldehyde <=> Acetate. Acetaldehyde + NADP+ + H2O <=> Acetate + NADPH + H+ (R00711, EC 1.2.1.-). Catalysed by aldehyde dehydrogenase: AFK65_10750.
- Ethanol <=> Acetaldehyde. Ethanol + NAD+ <=> Acetaldehyde + NADH + H+ (R00754, EC 1.1.1.1). Catalysed by S-(hydroxymethyl)glutathione dehydrogenase / alcohol dehydrogenase: AFK65_10605; acetaldehyde dehydrogenase / alcohol dehydrogenase: AFK65_11230; alcohol dehydrogenase, propanol-preferring: AFK65_10745; alcohol dehydrogenase: AFK65_00460.
- (R)-S-Lactoylglutathione => (R)-Lactate. (R)-S-Lactoylglutathione + H2O <=> Glutathione + (R)-Lactate (R01736, EC 3.1.2.6). Catalysed by hydroxyacylglutathione hydrolase: AFK65_04160, AFK65_07090.
- (R)-Lactaldehyde <=> Methylglyoxal. (R)-Lactaldehyde + NAD+ <=> Methylglyoxal + NADH + H+ (R02527, EC 1.1.1.79). Catalysed by glyoxylate/hydroxypyruvate reductase: ghrA (AFK65_07430).
- Methylglyoxal => Pyruvate. Methylglyoxal + NAD+ + H2O <=> Pyruvate + NADH + H+ (R00203, EC 1.2.1.22). Catalysed by lactaldehyde dehydrogenase / glycolaldehyde dehydrogenase: AFK65_10640.
- (S)-Lactaldehyde => (S)-Lactate. (S)-Lactaldehyde + NAD+ + H2O <=> (S)-Lactate + NADH + H+ (R01446, EC 1.2.1.22). Catalysed by lactaldehyde dehydrogenase / glycolaldehyde dehydrogenase: AFK65_10640.
- (R)-S-Lactoylglutathione <=> Methylglyoxal. (R)-S-Lactoylglutathione <=> Glutathione + Methylglyoxal (R02530, EC 4.4.1.5). Catalysed by lactoylglutathione lyase: AFK65_08940.

## Other genes on the map
- AFK65_18980: bifunctional glyoxylate/hydroxypyruvate reductase B [K00090; EC 1.1.1.79, 1.1.1.81, 1.1.1.215]

## Compounds on the reference map, across all species
Pyruvate; Acetyl-CoA; Acetate; Oxaloacetate; Succinate; Formate; Thiamin diphosphate; Phosphoenolpyruvate; Malonyl-CoA; Acetaldehyde; Fumarate; (S)-Malate; (S)-Lactate; Acetyl phosphate; (R)-Lactate; Acetoacetyl-CoA; (S)-Lactaldehyde; Ethanol; Methylglyoxal; (R)-Lactaldehyde; (R)-2-Hydroxybutane-1,2,4-tricarboxylate; (R)-2-Ethylmalate; alpha-Isopropylmalate; Acetylenedicarboxylate; (R)-S-Lactoylglutathione; 2-Hydroxyethylenedicarboxylate; 2-(alpha-Hydroxyethyl)thiamine diphosphate; Acetyl adenylate; 2-Propylmalate; Enzyme N6-(lipoyl)lysine; Enzyme N6-(dihydrolipoyl)lysine; [Dihydrolipoyllysine-residue acetyltransferase] S-acetyldihydrolipoyllysine

## Modules complete in this genome
- Phosphate acetyltransferase-acetate kinase pathway, acetyl-CoA => acetate (M00579)
- CAM (Crassulacean acid metabolism), dark (M00168)
- Pyruvate oxidation, pyruvate => acetyl-CoA (M00307)

## Related pathways
- Glycolysis / Gluconeogenesis; Citrate cycle (TCA cycle); Fatty acid biosynthesis; Alanine, aspartate and glutamate metabolism; Glycine, serine and threonine metabolism; Valine, leucine and isoleucine biosynthesis; Lysine biosynthesis; Glyoxylate and dicarboxylate metabolism; Propanoate metabolism; Butanoate metabolism; Nicotinate and nicotinamide metabolism
